Malonyl-CoA biosynthesis in Pelistega europaea

Class: Lipid metabolism. Proteins placed by automatic annotation (unreviewed entries).

Sub-pathway: malonyl-CoA from acetyl-CoA
Step 1 of 1: biotin carboxylase (EC 6.3.4.14). Genes: accC (HKX40_07360, A0A7Y4LAI4)
  N(6)-biotinyl-L-lysyl-[protein] + hydrogencarbonate + ATP = N(6)-carboxybiotinyl-L-lysyl-[protein] + ADP + phosphate + H(+) [RHEA:13501]
Step 1 of 1: acetyl-CoA carboxytransferase (EC 2.1.3.15). Genes: accD (HKX40_08565, A0A7Y4LAW5), accA (HKX40_04730, A0A7Y4P663)
  N(6)-carboxybiotinyl-L-lysyl-[protein] + acetyl-CoA = N(6)-biotinyl-L-lysyl-[protein] + malonyl-CoA [RHEA:54728]
